Ethanolamine degradation in Mangrovibacterium diazotrophicum

Class: Amine and polyamine degradation. Proteins placed by automatic annotation (unreviewed entries).

Member: ethanolamine ammonia-lyase (EC 4.3.1.7). Genes: eutC (BC643_3413, A0A419VYH3), eutB (BC643_3414, A0A419VYN7)
  ethanolamine = acetaldehyde + NH4(+) [RHEA:15313]
